Organism: Lotus japonicus
Source: MapMan bin assignment (PLAZA 5.0)

Small component SAE1 (2):
Lj4g0011293, Lj4g0022972

Large component SAE2 (1):
Lj3g0018181

MapMan bin: Protein homeostasis > ubiquitin-proteasome system > ubiquitin-fold protein conjugation > SUMO conjugation (sumoylation) > SUMO activating E1 heterodimer
Identifier: 19.2.2.2.2
Parent bin: Protein homeostasis > ubiquitin-proteasome system > ubiquitin-fold protein conjugation > SUMO conjugation (sumoylation)
Child terms with annotated genes: Protein homeostasis > ubiquitin-proteasome system > ubiquitin-fold protein conjugation > SUMO conjugation (sumoylation) > SUMO activating E1 heterodimer > small component SAE1 (2); Protein homeostasis > ubiquitin-proteasome system > ubiquitin-fold protein conjugation > SUMO conjugation (sumoylation) > SUMO activating E1 heterodimer > large component SAE2 (1)
